A KEGG organism pathway
Organism: Brevibacterium luteolum (Prokaryotes > Bacteria > Actinomycetota > Brevibacterium)
Genes are placed on KEGG's reference pathway by orthology. The organism may not use every step.

## Reactions
* L-Aspartate => 4-Phospho-L-aspartate. ATP + L-Aspartate <=> ADP + 4-Phospho-L-aspartate (R00480, EC 2.7.2.4). Catalysed by aspartate kinase: EW640_13340.
* Pyruvate + L-Aspartate 4-semialdehyde => (2S,4S)-4-Hydroxy-2,3,4,5-tetrahydrodipicolinate. L-Aspartate 4-semialdehyde + Pyruvate <=> (2S,4S)-4-Hydroxy-2,3,4,5-tetrahydrodipicolinate + H2O (R10147, EC 4.3.3.7). Catalysed by 4-hydroxy-tetrahydrodipicolinate synthase: EW640_00190, dapA (EW640_01105).
* (2S,4S)-4-Hydroxy-2,3,4,5-tetrahydrodipicolinate => 2,3,4,5-Tetrahydrodipicolinate. 2,3,4,5-Tetrahydrodipicolinate + NAD+ + H2O <=> (2S,4S)-4-Hydroxy-2,3,4,5-tetrahydrodipicolinate + NADH + H+ (R04198, EC 1.17.1.8). Catalysed by 4-hydroxy-tetrahydrodipicolinate reductase: EW640_01090.
* (2S,4S)-4-Hydroxy-2,3,4,5-tetrahydrodipicolinate => 2,3,4,5-Tetrahydrodipicolinate. 2,3,4,5-Tetrahydrodipicolinate + NADP+ + H2O <=> (2S,4S)-4-Hydroxy-2,3,4,5-tetrahydrodipicolinate + NADPH + H+ (R04199, EC 1.17.1.8). Catalysed by 4-hydroxy-tetrahydrodipicolinate reductase: EW640_01090.

## Other genes on the map
* EW640_13345: aspartate-semialdehyde dehydrogenase [K00133; EC 1.2.1.11]

The pathway described above: Monobactam biosynthesis - Brevibacterium luteolum
KEGG pathway blut00261
Class: Metabolism > Biosynthesis of other secondary metabolites

Monobactams are beta-lactam antibiotics containing a monocyclic beta-lactam nucleus, which is structurally different from penicillin and cephalosporin core structures with another fused ring. This diagram shows biosynthesis of nocardicin A, a naturally occurring monobactam, via the pentapeptide formed by condensation of L-4-hydroxyphenylglycine (L-pHPG), L-arginine and L-serine. Other naturally occurring monobactams are also shown but the biosynthetic pathway is not yet fully characterized. Sulfazecin and other 3-aminomonobactamic acid derivatives are derived from serine or threonine, and tabtoxinine-beta-lactam is a phytotoxin. Aztreonam, a synthetic monobactam originally isolated as SQ 26,180 from Chromobacterium violaceum, is the first clinically used monobactam.
